One subsystem of EMBL GEMs Mitsuaria chitosanitabida NBRC 102408, a genome-scale metabolic model of Mitsuaria chitosanitabida NBRC 102408: 5 reactions and 4 genes.
The model file names no subsystems; reactions are grouped by the subsystem or pathway that their identifiers have in BiGG, VMH, KEGG or MetaCyc, so a group may be only a fragment of its pathway.

reaction | equation | compartment | EC | gene rule | PMID
Nicotinate-mononucleotide adenylyltransferase | ATP + Deamino-NAD+ + L-Glutamine + H2O -> AMP + L-Glutamate + H+ + NAD+ + Diphosphate | cytosol | 6.3.5.1 | WP_067060913.1 or WP_067062354.1 | -
Nicotinamide ribonucleotide phosphohydrolase | H2O + NMN -> Phosphate + N Ribosylnicotinamide C11H15N2O5 | cytosol | 3.1.3.5 | WP_067065801.1 | -
Purine nucleoside phosphorylase | Phosphate + N Ribosylnicotinamide C11H15N2O5 <-> H+ + Nicotinamide + Alpha-D-Ribose 1-phosphate | cytosol | 2.4.2.1 | WP_067063471.1 | -
Nicotinate D-ribonucleotide synthase (ATP) | ATP + Nicotinate D-ribonucleoside -> ADP + H+ + Nicotinate D-ribonucleotide | cytosol | 2.7.1.173 | WP_067065801.1 | -
5'-nucleotidase | H2O + Nicotinate D-ribonucleotide -> Phosphate + Nicotinate D-ribonucleoside | cytosol | 3.1.3.5 | - | -

Genes: WP_067060913.1, WP_067062354.1, WP_067065801.1, WP_067063471.1

Subsystem: NAD Metabolism